Organism: Flavobacterium fryxellicola. Proteins placed by automatic annotation (unreviewed entries).

Sub-pathway: L-homocysteine from S-adenosyl-L-homocysteine
Step 1 of 1: adenosylhomocysteinase (EC 3.13.2.1). Genes: ahcY (FBFR_10215, A0A167XC14)
  S-adenosyl-L-homocysteine + H2O = L-homocysteine + adenosine [RHEA:21708]

Pathway: L-homocysteine biosynthesis (amino-acid biosynthesis) in Flavobacterium fryxellicola.
